A KEGG organism pathway
Organism: Cronobacter turicensis (Prokaryotes > Bacteria > Enterobacteria > Cronobacter)
Projected from a reference pathway through KEGG orthologs, so not all of it need apply to this organism.

Reaction sequence 1:
1. Acetyl-[acyl-carrier protein] + Malonyl-[acyl-carrier protein] => Acetoacetyl-[acp]. Acetyl-[acyl-carrier protein] + Malonyl-[acyl-carrier protein] <=> Acetoacetyl-[acp] + CO2 + Acyl-carrier protein (R04355, EC 2.3.1.179, 2.3.1.41). Catalysed by 3-oxoacyl-[acyl-carrier-protein] synthase I: fabB (CTU_29510), CTU_40010; 3-oxoacyl-[acyl-carrier-protein] synthase II: fabF (CTU_16740), CTU_40040.
2. Acetoacetyl-[acp] <=> (3R)-3-Hydroxybutanoyl-[acyl-carrier protein]. (3R)-3-Hydroxybutanoyl-[acyl-carrier protein] + NADP+ <=> Acetoacetyl-[acp] + NADPH + H+ (R04533, EC 1.1.1.100). Catalysed by 3-oxoacyl-[acyl-carrier protein] reductase: fabG (CTU_16720), CTU_26310, CTU_26320, fabG (CTU_40030).
3. (3R)-3-Hydroxybutanoyl-[acyl-carrier protein] <=> But-2-enoyl-[acyl-carrier protein]. (3R)-3-Hydroxybutanoyl-[acyl-carrier protein] <=> But-2-enoyl-[acyl-carrier protein] + H2O (R04428, EC 4.2.1.59). Catalysed by 3-hydroxyacyl-[acyl-carrier protein] dehydratase / trans-2-decenoyl-[acyl-carrier protein] isomerase: fabA (CTU_15600); 3-hydroxyacyl-[acyl-carrier-protein] dehydratase: fabZ (CTU_08080).
4. But-2-enoyl-[acyl-carrier protein] <=> Butyryl-[acp]. Butyryl-[acp] + NAD+ <=> But-2-enoyl-[acyl-carrier protein] + NADH + H+ (R04429, EC 1.3.1.9). Catalysed by enoyl-[acyl-carrier protein] reductase I: fabI (CTU_23270). Alternatively: Butyryl-[acp] + NADP+ <=> But-2-enoyl-[acyl-carrier protein] + NADPH + H+ (R04430, EC 1.3.1.10). Catalysed by enoyl-[acyl-carrier protein] reductase I: fabI.
5. Butyryl-[acp] + Malonyl-[acyl-carrier protein] => 3-Oxohexanoyl-[acp]. Butyryl-[acp] + Malonyl-[acyl-carrier protein] <=> 3-Oxohexanoyl-[acp] + CO2 + Acyl-carrier protein (R04952, EC 2.3.1.179, 2.3.1.41). Catalysed by 3-oxoacyl-[acyl-carrier-protein] synthase I: fabB, CTU_40010; 3-oxoacyl-[acyl-carrier-protein] synthase II: fabF, CTU_40040.
6. 3-Oxohexanoyl-[acp] <=> (3R)-3-Hydroxyhexanoyl-[acyl-carrier protein]. (3R)-3-Hydroxyhexanoyl-[acyl-carrier protein] + NADP+ <=> 3-Oxohexanoyl-[acp] + NADPH + H+ (R04953, EC 1.1.1.100). Catalysed by 3-oxoacyl-[acyl-carrier protein] reductase: fabG, CTU_26310, CTU_26320.
7. (3R)-3-Hydroxyhexanoyl-[acyl-carrier protein] <=> trans-Hex-2-enoyl-[acp]. (3R)-3-Hydroxyhexanoyl-[acyl-carrier protein] <=> trans-Hex-2-enoyl-[acp] + H2O (R04954, EC 4.2.1.59). Catalysed by 3-hydroxyacyl-[acyl-carrier protein] dehydratase / trans-2-decenoyl-[acyl-carrier protein] isomerase: fabA; 3-hydroxyacyl-[acyl-carrier-protein] dehydratase: fabZ.
8. trans-Hex-2-enoyl-[acp] <=> Hexanoyl-[acp]. Hexanoyl-[acp] + NAD+ <=> trans-Hex-2-enoyl-[acp] + NADH + H+ (R04955, EC 1.3.1.9). Catalysed by enoyl-[acyl-carrier protein] reductase I: fabI. Alternatively: Hexanoyl-[acp] + NADP+ <=> trans-Hex-2-enoyl-[acp] + NADPH + H+ (R04956, EC 1.3.1.10). Catalysed by enoyl-[acyl-carrier protein] reductase I: fabI.
9. Hexanoyl-[acp] + Malonyl-[acyl-carrier protein] => 3-Oxooctanoyl-[acp]. Hexanoyl-[acp] + Malonyl-[acyl-carrier protein] <=> 3-Oxooctanoyl-[acp] + CO2 + Acyl-carrier protein (R04957, EC 2.3.1.179, 2.3.1.41). Catalysed by 3-oxoacyl-[acyl-carrier-protein] synthase I: fabB, CTU_40010; 3-oxoacyl-[acyl-carrier-protein] synthase II: fabF, CTU_40040.
10. 3-Oxooctanoyl-[acp] <=> (3R)-3-Hydroxyoctanoyl-[acyl-carrier protein]. (3R)-3-Hydroxyoctanoyl-[acyl-carrier protein] + NADP+ <=> 3-Oxooctanoyl-[acp] + NADPH + H+ (R04536, EC 1.1.1.100). Catalysed by 3-oxoacyl-[acyl-carrier protein] reductase: fabG, CTU_26310, CTU_26320.
11. (3R)-3-Hydroxyoctanoyl-[acyl-carrier protein] <=> trans-Oct-2-enoyl-[acp]. (3R)-3-Hydroxyoctanoyl-[acyl-carrier protein] <=> trans-Oct-2-enoyl-[acp] + H2O (R04537, EC 4.2.1.59). Catalysed by 3-hydroxyacyl-[acyl-carrier protein] dehydratase / trans-2-decenoyl-[acyl-carrier protein] isomerase: fabA; 3-hydroxyacyl-[acyl-carrier-protein] dehydratase: fabZ.
12. trans-Oct-2-enoyl-[acp] <=> Octanoyl-[acp]. Octanoyl-[acp] + NAD+ <=> trans-Oct-2-enoyl-[acp] + NADH + H+ (R04958, EC 1.3.1.9). Catalysed by enoyl-[acyl-carrier protein] reductase I: fabI. Alternatively: Octanoyl-[acp] + NADP+ <=> trans-Oct-2-enoyl-[acp] + NADPH + H+ (R04959, EC 1.3.1.10). Catalysed by enoyl-[acyl-carrier protein] reductase I: fabI.
13. Octanoyl-[acp] + Malonyl-[acyl-carrier protein] => 3-Oxodecanoyl-[acp]. Octanoyl-[acp] + Malonyl-[acyl-carrier protein] <=> 3-Oxodecanoyl-[acp] + CO2 + Acyl-carrier protein (R04960, EC 2.3.1.179, 2.3.1.41). Catalysed by 3-oxoacyl-[acyl-carrier-protein] synthase I: fabB, CTU_40010; 3-oxoacyl-[acyl-carrier-protein] synthase II: fabF, CTU_40040.
14. 3-Oxodecanoyl-[acp] <=> (3R)-3-Hydroxydecanoyl-[acyl-carrier protein]. (3R)-3-Hydroxydecanoyl-[acyl-carrier protein] + NADP+ <=> 3-Oxodecanoyl-[acp] + NADPH (R04534, EC 1.1.1.100). Catalysed by 3-oxoacyl-[acyl-carrier protein] reductase: fabG, CTU_26310, CTU_26320.
15. (3R)-3-Hydroxydecanoyl-[acyl-carrier protein] <=> trans-Dec-2-enoyl-[acp]. (3R)-3-Hydroxydecanoyl-[acyl-carrier protein] <=> trans-Dec-2-enoyl-[acp] + H2O (R04535, EC 4.2.1.59). Catalysed by 3-hydroxyacyl-[acyl-carrier protein] dehydratase / trans-2-decenoyl-[acyl-carrier protein] isomerase: fabA; 3-hydroxyacyl-[acyl-carrier-protein] dehydratase: fabZ.
16. trans-Dec-2-enoyl-[acp] <=> Decanoyl-[acp]. Decanoyl-[acp] + NAD+ <=> trans-Dec-2-enoyl-[acp] + NADH + H+ (R04961, EC 1.3.1.9). Catalysed by enoyl-[acyl-carrier protein] reductase I: fabI. Alternatively: Decanoyl-[acp] + NADP+ <=> trans-Dec-2-enoyl-[acp] + NADPH + H+ (R04962, EC 1.3.1.10). Catalysed by enoyl-[acyl-carrier protein] reductase I: fabI.
17. Decanoyl-[acp] + Malonyl-[acyl-carrier protein] => 3-Oxododecanoyl-[acp]. Decanoyl-[acp] + Malonyl-[acyl-carrier protein] <=> 3-Oxododecanoyl-[acp] + CO2 + Acyl-carrier protein (R04963, EC 2.3.1.179, 2.3.1.41). Catalysed by 3-oxoacyl-[acyl-carrier-protein] synthase I: fabB, CTU_40010; 3-oxoacyl-[acyl-carrier-protein] synthase II: fabF, CTU_40040.
18. 3-Oxododecanoyl-[acp] <=> (3R)-3-Hydroxydodecanoyl-[acyl-carrier protein]. (3R)-3-Hydroxydodecanoyl-[acyl-carrier protein] + NADP+ <=> 3-Oxododecanoyl-[acp] + NADPH + H+ (R04964, EC 1.1.1.100). Catalysed by 3-oxoacyl-[acyl-carrier protein] reductase: fabG, CTU_26310, CTU_26320.
19. (3R)-3-Hydroxydodecanoyl-[acyl-carrier protein] <=> trans-Dodec-2-enoyl-[acp]. (3R)-3-Hydroxydodecanoyl-[acyl-carrier protein] <=> trans-Dodec-2-enoyl-[acp] + H2O (R04965, EC 4.2.1.59). Catalysed by 3-hydroxyacyl-[acyl-carrier protein] dehydratase / trans-2-decenoyl-[acyl-carrier protein] isomerase: fabA; 3-hydroxyacyl-[acyl-carrier-protein] dehydratase: fabZ.
20. trans-Dodec-2-enoyl-[acp] <=> Dodecanoyl-[acyl-carrier protein]. Dodecanoyl-[acyl-carrier protein] + NAD+ <=> trans-Dodec-2-enoyl-[acp] + NADH + H+ (R04724, EC 1.3.1.9). Catalysed by enoyl-[acyl-carrier protein] reductase I: fabI. Alternatively: Dodecanoyl-[acyl-carrier protein] + NADP+ <=> trans-Dodec-2-enoyl-[acp] + NADPH + H+ (R04725, EC 1.3.1.10). Catalysed by enoyl-[acyl-carrier protein] reductase I: fabI.
21. Dodecanoyl-[acyl-carrier protein] + Malonyl-[acyl-carrier protein] => 3-Oxotetradecanoyl-[acp]. Dodecanoyl-[acyl-carrier protein] + Malonyl-[acyl-carrier protein] <=> 3-Oxotetradecanoyl-[acp] + CO2 + Acyl-carrier protein (R04726, EC 2.3.1.179, 2.3.1.41). Catalysed by 3-oxoacyl-[acyl-carrier-protein] synthase I: fabB, CTU_40010; 3-oxoacyl-[acyl-carrier-protein] synthase II: fabF, CTU_40040.
22. 3-Oxotetradecanoyl-[acp] <=> (3R)-3-Hydroxytetradecanoyl-[acyl-carrier protein]. (3R)-3-Hydroxytetradecanoyl-[acyl-carrier protein] + NADP+ <=> 3-Oxotetradecanoyl-[acp] + NADPH + H+ (R04566, EC 1.1.1.100). Catalysed by 3-oxoacyl-[acyl-carrier protein] reductase: fabG, CTU_26310, CTU_26320.
23. (3R)-3-Hydroxytetradecanoyl-[acyl-carrier protein] <=> trans-Tetradec-2-enoyl-[acp]. (3R)-3-Hydroxytetradecanoyl-[acyl-carrier protein] <=> trans-Tetradec-2-enoyl-[acp] + H2O (R04568, EC 4.2.1.59). Catalysed by 3-hydroxyacyl-[acyl-carrier protein] dehydratase / trans-2-decenoyl-[acyl-carrier protein] isomerase: fabA; 3-hydroxyacyl-[acyl-carrier-protein] dehydratase: fabZ.
24. trans-Tetradec-2-enoyl-[acp] <=> Tetradecanoyl-[acp]. Tetradecanoyl-[acp] + NAD+ <=> trans-Tetradec-2-enoyl-[acp] + NADH + H+ (R04966, EC 1.3.1.9). Catalysed by enoyl-[acyl-carrier protein] reductase I: fabI. Alternatively: Tetradecanoyl-[acp] + NADP+ <=> trans-Tetradec-2-enoyl-[acp] + NADPH + H+ (R04967, EC 1.3.1.10). Catalysed by enoyl-[acyl-carrier protein] reductase I: fabI.
25. Tetradecanoyl-[acp] + Malonyl-[acyl-carrier protein] => 3-Oxohexadecanoyl-[acp]. Tetradecanoyl-[acp] + Malonyl-[acyl-carrier protein] <=> 3-Oxohexadecanoyl-[acp] + CO2 + Acyl-carrier protein (R04968, EC 2.3.1.179, 2.3.1.41). Catalysed by 3-oxoacyl-[acyl-carrier-protein] synthase I: fabB, CTU_40010; 3-oxoacyl-[acyl-carrier-protein] synthase II: fabF, CTU_40040.
26. 3-Oxohexadecanoyl-[acp] <=> (3R)-3-Hydroxypalmitoyl-[acyl-carrier protein]. (3R)-3-Hydroxypalmitoyl-[acyl-carrier protein] + NADP+ <=> 3-Oxohexadecanoyl-[acp] + NADPH + H+ (R04543, EC 1.1.1.100). Catalysed by 3-oxoacyl-[acyl-carrier protein] reductase: fabG, CTU_26310, CTU_26320.
27. (3R)-3-Hydroxypalmitoyl-[acyl-carrier protein] <=> trans-Hexadec-2-enoyl-[acp]. (3R)-3-Hydroxypalmitoyl-[acyl-carrier protein] <=> trans-Hexadec-2-enoyl-[acp] + H2O (R04544, EC 4.2.1.59). Catalysed by 3-hydroxyacyl-[acyl-carrier protein] dehydratase / trans-2-decenoyl-[acyl-carrier protein] isomerase: fabA; 3-hydroxyacyl-[acyl-carrier-protein] dehydratase: fabZ.
28. trans-Hexadec-2-enoyl-[acp] <=> Hexadecanoyl-[acp]. Hexadecanoyl-[acp] + NAD+ <=> trans-Hexadec-2-enoyl-[acp] + NADH + H+ (R04969, EC 1.3.1.9). Catalysed by enoyl-[acyl-carrier protein] reductase I: fabI. Alternatively: Hexadecanoyl-[acp] + NADP+ <=> trans-Hexadec-2-enoyl-[acp] + NADPH + H+ (R04970, EC 1.3.1.10). Catalysed by enoyl-[acyl-carrier protein] reductase I: fabI.

Reaction sequence 2 (genes listed for only part of it):
1. Acetyl-CoA <=> Malonyl-CoA. ATP + Acetyl-CoA + HCO3- <=> ADP + Orthophosphate + Malonyl-CoA (R00742, EC 6.4.1.2). Catalysed by acetyl-CoA carboxylase, biotin carboxylase subunit: accC (CTU_03320); acetyl-CoA carboxylase carboxyl transferase subunit alpha: accA (CTU_08130); acetyl-CoA carboxylase carboxyl transferase subunit beta: accD (CTU_29440); acetyl-CoA carboxylase biotin carboxyl carrier protein: accB (CTU_03330).
2. Malonyl-CoA => Malonyl-[acyl-carrier protein]. Malonyl-CoA + Acyl-carrier protein <=> CoA + Malonyl-[acyl-carrier protein] (R01626, EC 2.3.1.39). Catalysed by [acyl-carrier-protein] S-malonyltransferase: fabD (CTU_16710).
3. From the substrate of step 1: Acetyl-CoA => Acetyl-[acyl-carrier protein]. Reaction R01624. No gene is listed for this step.
4. Acetyl-[acyl-carrier protein] + Malonyl-[acyl-carrier protein] => Acetoacetyl-[acp]. Reaction R04355 (fabB, CTU_40010, fabF, CTU_40040), as in step 1 of reaction sequence 1.
* Alternative to steps 3-4: Acetyl-CoA + Malonyl-[acyl-carrier protein] => Acetoacetyl-[acp]. Acetyl-CoA + Malonyl-[acyl-carrier protein] <=> Acetoacetyl-[acp] + CoA + CO2 (R10707, EC 2.3.1.180). Catalysed by 3-oxoacyl-[acyl-carrier-protein] synthase III: fabH (CTU_16700), CTU_24930.

Further reactions:
* Hexadecanoic acid => Palmitoyl-CoA. ATP + Hexadecanoic acid + CoA <=> AMP + Palmitoyl-CoA + Diphosphate (R01280, EC 6.2.1.3). Catalysed by long-chain-fatty-acid---CoA ligase: fadD (CTU_24810), CTU_26280.
* Acyl-[acyl-carrier protein] + Malonyl-[acyl-carrier protein] => 3-Oxoacyl-[acyl-carrier protein]. Acyl-[acyl-carrier protein] + Malonyl-[acyl-carrier protein] <=> 3-Oxoacyl-[acyl-carrier protein] + CO2 + Acyl-carrier protein (R02768, EC 2.3.1.179, 2.3.1.41). Catalysed by 3-oxoacyl-[acyl-carrier-protein] synthase I: fabB, CTU_40010; 3-oxoacyl-[acyl-carrier-protein] synthase II: fabF, CTU_40040.
* 3-Oxoacyl-[acyl-carrier protein] <=> (3R)-3-Hydroxyacyl-[acyl-carrier protein]. (3R)-3-Hydroxyacyl-[acyl-carrier protein] + NADP+ <=> 3-Oxoacyl-[acyl-carrier protein] + NADPH + H+ (R02767, EC 1.1.1.100). Catalysed by 3-oxoacyl-[acyl-carrier protein] reductase: fabG, CTU_26310, CTU_26320.
* (3R)-3-Hydroxyacyl-[acyl-carrier protein] <=> trans-2,3-Dehydroacyl-[acyl-carrier protein]. (3R)-3-Hydroxyacyl-[acyl-carrier protein] <=> trans-2,3-Dehydroacyl-[acyl-carrier protein] + H2O (R10208, EC 4.2.1.59). Catalysed by 3-hydroxyacyl-[acyl-carrier protein] dehydratase / trans-2-decenoyl-[acyl-carrier protein] isomerase: fabA; 3-hydroxyacyl-[acyl-carrier-protein] dehydratase: fabZ.
* trans-2,3-Dehydroacyl-[acyl-carrier protein] <=> Acyl-[acyl-carrier protein]. Acyl-[acyl-carrier protein] + NAD+ <=> trans-2,3-Dehydroacyl-[acyl-carrier protein] + NADH + H+ (R01403, EC 1.3.1.9). Catalysed by enoyl-[acyl-carrier protein] reductase I: fabI.
* trans-2,3-Dehydroacyl-[acyl-carrier protein] <=> Acyl-[acyl-carrier protein]. Acyl-[acyl-carrier protein] + NADP+ <=> trans-2,3-Dehydroacyl-[acyl-carrier protein] + NADPH + H+ (R01404, EC 1.3.1.10). Catalysed by enoyl-[acyl-carrier protein] reductase I: fabI.
* Hexadecanoyl-[acp] + Malonyl-[acyl-carrier protein] => 3-Oxostearoyl-[acp]. Hexadecanoyl-[acp] + Malonyl-[acyl-carrier protein] <=> 3-Oxostearoyl-[acp] + Acyl-carrier protein + CO2 (R07762, EC 2.3.1.179, 2.3.1.41). Catalysed by 3-oxoacyl-[acyl-carrier-protein] synthase I: fabB, CTU_40010; 3-oxoacyl-[acyl-carrier-protein] synthase II: fabF, CTU_40040.
* 3-Oxostearoyl-[acp] <=> (3R)-3-Hydroxyoctadecanoyl-[acyl-carrier protein]. 3-Oxostearoyl-[acp] + NADPH + H+ <=> (3R)-3-Hydroxyoctadecanoyl-[acyl-carrier protein] + NADP+ (R07763, EC 1.1.1.100). Catalysed by 3-oxoacyl-[acyl-carrier protein] reductase: fabG, CTU_26310, CTU_26320.
* (3R)-3-Hydroxyoctadecanoyl-[acyl-carrier protein] <=> (2E)-Octadecenoyl-[acp]. (3R)-3-Hydroxyoctadecanoyl-[acyl-carrier protein] <=> (2E)-Octadecenoyl-[acp] + H2O (R07764, EC 2.3.1.-, 4.2.1.-). Catalysed by 3-hydroxyacyl-[acyl-carrier-protein] dehydratase: fabZ.
* (2E)-Octadecenoyl-[acp] <=> Octadecanoyl-[acyl-carrier protein]. (2E)-Octadecenoyl-[acp] + NADH + H+ <=> Octadecanoyl-[acyl-carrier protein] + NAD+ (R07765, EC 1.3.1.9). Catalysed by enoyl-[acyl-carrier protein] reductase I: fabI.
* trans-Dec-2-enoyl-[acp] <=> cis-Dec-3-enoyl-[acp] (R07639, EC 5.3.3.14). Catalysed by 3-hydroxyacyl-[acyl-carrier protein] dehydratase / trans-2-decenoyl-[acyl-carrier protein] isomerase: fabA.
* Long-chain fatty acid => Long-chain acyl-CoA. ATP + Long-chain fatty acid + CoA <=> AMP + Diphosphate + Long-chain acyl-CoA (R00390, EC 6.2.1.3). Catalysed by long-chain-fatty-acid---CoA ligase: fadD, CTU_26280.

Other genes on the map:
* acpP (CTU_16730): Acyl carrier protein [K02078]
* CTU_39910: hypothetical protein [K02078]
* acpP2 (CTU_39920): Acyl carrier protein 2 [K02078]

Name of this pathway: Fatty acid biosynthesis - Cronobacter turicensis
KEGG pathway ctu00061
Class: Metabolism > Lipid metabolism

Modules complete in this genome:
* beta-Oxidation, acyl-CoA synthesis (M00086)
* Fatty acid biosynthesis, initiation (M00082)
* Fatty acid biosynthesis, elongation (M00083)
